A KEGG organism pathway
Organism: Streptomyces akebiae (Prokaryotes > Bacteria > Actinomycetota > Streptomyces)
The steps and any description are KEGG's general ones. This genome's genes are matched to them by orthology.

## Reactions
- D-Glucose 1-phosphate => dTDP-glucose. dTTP + D-Glucose 1-phosphate <=> Diphosphate + dTDP-glucose (R02328, EC 2.7.7.24). Catalysed by glucose-1-phosphate thymidylyltransferase: K1J60_44875.
- dTDP-glucose => dTDP-4-oxo-6-deoxy-D-glucose. dTDP-glucose <=> dTDP-4-oxo-6-deoxy-D-glucose + H2O (R06513, EC 4.2.1.46). Catalysed by dTDP-glucose 4,6-dehydratase: K1J60_30745, rfbB (K1J60_44870).

Name of this pathway: Acarbose and validamycin biosynthesis - Streptomyces akebiae
KEGG pathway sakb00525
Class: Metabolism > Biosynthesis of other secondary metabolites
